Protein biosynthesis > ribosome biogenesis > rRNA biosynthesis > rRNA transcription > rDNA chromatin transcription factor (NCL)
Eragrostis curvula, MapMan bin assignment (PLAZA 5.0)

Identifier: 17.1.1.1.1
Parent bin: Protein biosynthesis > ribosome biogenesis > rRNA biosynthesis > rRNA transcription

Genes assigned to this bin (1):
- EJB05_22040
